Propanoyl-CoA degradation in Altererythrobacter lutimaris

Class: Metabolic intermediate metabolism. Proteins placed by automatic annotation (unreviewed entries).

Sub-pathway: succinyl-CoA from propanoyl-CoA
Step 1 of 3: propionyl-CoA carboxylase (EC 6.4.1.3). Genes: HUO12_05205 (A0A850H515)
  propanoyl-CoA + hydrogencarbonate + ATP = (S)-methylmalonyl-CoA + ADP + phosphate + H(+) [RHEA:23720]
